EMBL GEMs Nocardia veterana NBRC 100344, a genome-scale metabolic model of Nocardia veterana NBRC 100344: subsystems with one or two reactions
The model file names no subsystems; reactions are grouped by the subsystem or pathway that their identifiers have in BiGG, VMH, KEGG or MetaCyc, so a group may be only a fragment of its pathway.

Benzoate degradation
1. 3-oxoadipyl-CoA thiolase, EC 2.3.1.174
   Coenzyme A + 3-Oxoadipyl-CoA -> Acetyl-CoA + Succinyl-CoA  (cytosol)
   Genes: WP_040721698.1 or WP_040723921.1

Urea cycle and metabolism of amino groups
1. 4-Aminobutyraldehyde:NAD+ oxidoreductase, EC 1.2.1.3
   4-Aminobutanal + H2O + Nicotinamide adenine dinucleotide phosphate -> 4-Aminobutanoate + 2 H+ + Nicotinamide adenine dinucleotide phosphate - reduced  (cytosol)
   Genes: WP_040719490.1

Aminosugars metabolism
1. Phosphoacetylglucosamine mutase, EC 5.4.2.3
   N-Acetyl-D-glucosamine 6-phosphate <-> N-Acetyl-D-glucosamine 1-phosphate  (cytosol)
   Genes: WP_040716971.1

Propanoate metabolism
1. Acetyl-CoA synthase (propionate), EC 6.2.1.17
   ATP + Coenzyme A + Propionate (n-C3:0) -> AMP + Propanoyl-CoA + Diphosphate  (cytosol)
   Genes: WP_040715660.1 or WP_040720866.1 or WP_040722054.1 or WP_083892694.1
2. Propionyl-CoA carboxylase, EC 6.4.1.3
   ATP + Bicarbonate + Propanoyl-CoA -> ADP + H+ + (S)-Methylmalonyl-CoA + Phosphate  (cytosol)
   Genes: (WP_040717278.1 and WP_040722641.1) or (WP_040718148.1 and WP_051031923.1) or (WP_040722059.1 and WP_040722640.1) or (WP_040722640.1 and WP_040722641.1)

Nucleotide Metabolism
1. Adenylate kinase (Inorganic triphosphate), EC 2.7.4.3
   AMP + Inorganic triphosphate <-> ADP + Diphosphate  (cytosol)
   Genes: WP_040716849.1
2. CTP synthase  NH3, EC 6.3.4.2
   ATP + Ammonium + UTP -> ADP + CTP + 2 H+ + Phosphate  (cytosol)
   Genes: WP_040718608.1

Purine synthesis
1. Adenosine kinase
   Adenosine + GTP -> AMP + GDP + H+  (cytosol)
   Genes: WP_040718303.1
2. Adenosine kinase
   Adenosine + DGTP -> AMP + DGDP + H+  (cytosol)
   Genes: WP_040718303.1

Thiamine metabolism
1. 4 amino 5 hydroxymethyl 2 methylpyrimidine synthetase
   5-amino-1-(5-phospho-D-ribosyl)imidazole + 2 H+ -> 4-Amino-5-hydroxymethyl-2-methylpyrimidine + Glycolaldehyde + Phosphate  (cytosol)
   Genes: WP_040722635.1

IMP Biosynthesis
1. Phosphoribosylaminoimidazole carboxylase, EC 4.1.1.21
   5-amino-1-(5-phospho-D-ribosyl)imidazole + CO2 <-> 5-amino-1-(5-phospho-D-ribosyl)imidazole-4-carboxylate + H+  (cytosol)
   Genes: (WP_040717431.1 and WP_040721380.1) or (WP_040717431.1 and WP_051031225.1)

Amino Acid Metabolism
1. L-alanine dehydrogenase, EC 1.4.1.1
   L-Alanine + H2O + Nicotinamide adenine dinucleotide -> H+ + Nicotinamide adenine dinucleotide - reduced + Ammonium + Pyruvate  (cytosol)
   Genes: WP_040718227.1
2. Ornithine transacetylase, EC 2.3.1.35
   N2-Acetyl-L-ornithine + L-Glutamate <-> N-Acetyl-L-glutamate + Ornithine  (cytosol)
   Genes: WP_040717417.1 or WP_040718539.1

Glycerolipid metabolism
1. Alcohol dehydrogenase  glycerol  NADP, EC 1.1.1.72
   D-Glyceraldehyde + H+ + Nicotinamide adenine dinucleotide phosphate - reduced -> Glycerol + Nicotinamide adenine dinucleotide phosphate  (cytosol)
   Genes: WP_040718455.1 or WP_040721147.1
2. D-Glyceraldehyde dehydrogenase, EC 1.2.1.3
   D-Glyceraldehyde + H2O + Nicotinamide adenine dinucleotide -> (R)-Glycerate + 2 H+ + Nicotinamide adenine dinucleotide - reduced  (cytosol)
   Genes: WP_040719490.1 or WP_040722497.1

Ubiquinone Biosynthesis
1. S-adenosylmethione:2-demthylmenaquinone methyltransferase (menaquinone 8)
   2-Demethylmenaquinone 8 + S-Adenosyl-L-methionine + H+ -> S-Adenosyl-L-homocysteine + Menaquinol 8  (cytosol)
   Genes: WP_051031967.1

Glycine, serine and threonine metabolism
1. Betaine-aldehyde dehydrogenase, EC 1.2.1.8
   Betaine aldehyde + H2O + Nicotinamide adenine dinucleotide -> Glycine betaine + 2 H+ + Nicotinamide adenine dinucleotide - reduced  (cytosol)
   Genes: WP_040717855.1 or WP_040722497.1
2. Glycine-cleavage complex, EC 1.4.4.2
   Glycine + H+ + Lipoylprotein -> CO2 + S Aminomethyldihydrolipoylprotein  (cytosol)
   Genes: WP_085997276.1

Alternate Carbon and Nitrogen source, Amines and Polyamines Metabolism
1. Betaine-aldehyde dehydrogenase, EC 1.2.1.8
   Betaine aldehyde + H2O + Nicotinamide adenine dinucleotide phosphate -> Glycine betaine + 2 H+ + Nicotinamide adenine dinucleotide phosphate - reduced  (cytosol)
   Genes: WP_040717855.1
2. CHOLINE-SULFATASE-RXN, EC 3.1.6.6
   H2O + Choline sulfate -> Choline + H+ + Sulfate  (cytosol)
   Genes: WP_040724173.1

Starch and sucrose metabolism
1. Beta-glucosidase, EC 3.2.1.74
   H2O + Cellobiose -> 2 D-Glucose  (cytosol)
   Genes: WP_040718705.1
2. Alpha glucosidase, EC 3.2.1.20
   H2O + Maltose -> 2 D-Glucose  (cytosol)
   Genes: WP_040717973.1

Butanoate metabolism
1. R R  butanediol dehydrogenase, EC 1.1.1.4
   Nicotinamide adenine dinucleotide + R R 2 3 Butanediol <-> H+ + Nicotinamide adenine dinucleotide - reduced + R Acetoin  (cytosol)
   Genes: WP_040720485.1
2. HCO3 equilibration reaction, EC 4.2.1.1
   CO2 + H2O <-> H+ + Bicarbonate  (cytosol)
   Genes: WP_040716064.1 or WP_040720222.1 or WP_040723161.1 (can also be spontaneous)

Other Amino Acid Metabolism
1. Choline dehydrogenase, EC 1.1.1.1
   Choline + Nicotinamide adenine dinucleotide -> Betaine aldehyde + H+ + Nicotinamide adenine dinucleotide - reduced  (cytosol)
   Genes: WP_040715577.1 or WP_040722495.1
2. NH4OH dissociation
   H+ + Ammonium hydroxide <-> H2O + Ammonium  (cytosol)

Transport, ABC system
1. Choline sulfate ABC transporter
   ATP [cytosol] + H2O [cytosol] + Choline sulfate [periplasm] -> ADP [cytosol] + H+ [cytosol] + Phosphate [cytosol] + Choline sulfate [cytosol]
   Genes: WP_040718800.1 and WP_040721582.1 and WP_085997357.1

Folate biosynthesis
1. Dihydroneopterin aldolase
   Dihydroneopterin -> Glycolaldehyde + 2 Amino 4 hydroxy 6 hydroxymethyl 7 8 dihydropteridine  (cytosol)

UTP/CTP de novo Synthesis
1. DHORD3, EC 1.3.3.1
   (S)-Dihydroorotate + Menaquinone 6 <-> Orotate + Menaquinol 6  (cytosol)
   Genes: WP_040719370.1

Riboflavin metabolism
1. GTP cyclohydrolase II
   GTP + 3 H2O -> Formate + 2 H+ + Diphosphate + 2 5 Diamino 6 hydroxy 4 5 phosphoribosylamino pyrimidine  (cytosol)
   Genes: WP_040719981.1
2. Diaminohydroxyphosphoribosylaminopyrimidine deaminase
   H+ + H2O + 2 5 Diamino 6 hydroxy 4 5 phosphoribosylamino pyrimidine -> 5-Amino-6-(5'-phosphoribosylamino)uracil + Ammonium  (cytosol)

Methane metabolism
1. Formate dehydrogenase, EC 1.2.1.2
   Formate + Nicotinamide adenine dinucleotide -> CO2 + Nicotinamide adenine dinucleotide - reduced  (cytosol)
   Genes: WP_040717997.1 and WP_040717998.1

Wood Ljungadhl Pathway
1. Formate Dehydrogenase(Ferredoxin dependent)
   CO2 + H+ + Ferredoxin (reduced form 4:2) -> Formate + Ferredoxin (oxidized form 4:2)  (cytosol)
   Genes: WP_040715257.1 or WP_040718003.1

Photosynthesis
1. Ferredoxin---NADP+ reductase, EC 1.18.1.2
   H+ + Nicotinamide adenine dinucleotide phosphate + 2 Reduced ferredoxin <-> Nicotinamide adenine dinucleotide phosphate - reduced + 2 Oxidized ferredoxin  (cytosol)
2. Mehler reaction, EC 1.6.3.2
   H+ + Nicotinamide adenine dinucleotide phosphate - reduced + 0.5 O2 -> H2O + Nicotinamide adenine dinucleotide phosphate  (cytosol)
   Genes: WP_040718109.1

Respiratory chain
1. FRDO, EC 1.18.1.2
   Nicotinamide adenine dinucleotide phosphate + Reduced ferredoxin <-> H+ + Nicotinamide adenine dinucleotide phosphate - reduced + Oxidized ferredoxin  (cytosol)
   Genes: WP_040720106.1 and WP_040720108.1

One carbon pool by folate
1. Glycine cleavage complex, EC 2.1.2.10
   5,6,7,8-Tetrahydrofolate + S Aminomethyldihydrolipoylprotein -> 5,10-Methylenetetrahydrofolate + Ammonium + Dihydrolipolprotein  (cytosol)
   Genes: WP_040718296.1

Glyoxylate and dicarboxylate metabolism
1. Glycolate oxidase, EC 1.1.3.15
   Glycolate + O2 -> Glyoxylate + Hydrogen peroxide  (cytosol)
   Genes: WP_040723000.1 or WP_051031236.1
2. Glyoxylate oxidase
   Glyoxylate + H2O + Nicotinamide adenine dinucleotide -> 2 H+ + Nicotinamide adenine dinucleotide - reduced + Oxalate  (cytosol)
   Genes: WP_040719490.1 or WP_040722497.1

Glyoxylate Metabolism
1. Glycerate kinase, EC 2.7.1.31
   ATP + (R)-Glycerate -> 3-Phospho-D-glycerate + ADP + H+  (cytosol)
   Genes: WP_040722869.1
2. OXACOAL, EC 6.2.1.8
   ATP + Coenzyme A + Oxalate -> AMP + Oxalyl-CoA + Diphosphate  (cytosol)

Glutathione metabolism
1. Glutathione peridoxase, EC 1.11.1.9
   2 Reduced glutathione + Hydrogen peroxide -> Oxidized glutathione + 2 H2O  (cytosol)
   Genes: WP_085997204.1

Tyrosine metabolism
1. 2-hydroxyhepta-2,4-diene-1,7-dioate isomerase
   2-Hydroxyhepta-2-4-dienedioate <-> 2-Oxohept-3-ene-1,7-dioate  (cytosol)
   Genes: WP_040720594.1

Glycine, serine, alanine, and threonine metabolism
1. HSDx, EC 1.1.1.3
   L-Homoserine + Nicotinamide adenine dinucleotide <-> L-Aspartate 4-semialdehyde + H+ + Nicotinamide adenine dinucleotide - reduced  (cytosol)
   Genes: WP_051031242.1
2. L-allo-Threonine Aldolase, EC 4.1.2.5
   L-Allo-threonine -> Acetaldehyde + Glycine  (cytosol)

Citrate cycle (TCA cycle)
1. Isocitrate dehydrogenase (NAD), EC 1.1.1.41
   Isocitrate + Nicotinamide adenine dinucleotide <-> 2-Oxoglutarate + CO2 + Nicotinamide adenine dinucleotide - reduced  (cytosol)
   Genes: WP_040718565.1

Central Metabolism
1. Inositol 2-dehydrogenase, EC 1.1.1.18
   Myo-Inositol + Nicotinamide adenine dinucleotide -> H+ + Nicotinamide adenine dinucleotide - reduced + 2-Inosose  (cytosol)
   Genes: WP_083893371.1
2. Pyruvate,phosphate dikinase., EC 2.7.9.1
   ATP + Phosphate + Pyruvate -> AMP + H+ + Phosphoenolpyruvate + Diphosphate  (cytosol)
   Genes: WP_051031769.1 or WP_051032295.1

Fatty acid elongation
1. B-ketoacyl synthetase (palmitate, n-C16:0), EC 2.3.1.85
   Acetyl-CoA + 20 H+ + 7 Malonyl-CoA + 14 Nicotinamide adenine dinucleotide phosphate - reduced -> 7 CO2 + 8 Coenzyme A + 6 H2O + Hexadecanoate (n-C16:0) + 14 Nicotinamide adenine dinucleotide phosphate  (cytosol)
   Genes: WP_040724439.1 and WP_051032036.1

Channel-type facilitator
1. Potassium transport out via proton antiport
   Potassium [cytosol] + H+ [extracellular space] -> H+ [cytosol] + Potassium [extracellular space]
   Genes: WP_040720268.1 or WP_040722602.1 or WP_040722604.1 or WP_040722606.1
2. Nitrite transport, extracellular
   Nitrite [cytosol] -> Nitrite [extracellular space]
   Genes: WP_040721156.1 or WP_083893121.1

Fructose and mannose metabolism
1. Mannose 1 phosphate guanylyltransferase, EC 2.7.7.13
   GTP + H+ + D-Mannose 1-phosphate -> GDP-D-mannose + Diphosphate  (cytosol)
   Genes: WP_051031813.1

Inositol phosphate metabolism
1. Myo Inositol 1 phosphate synthase, EC 5.5.1.4
   D-Glucose 6-phosphate -> 1D-myo-Inositol 1-phosphate  (cytosol)
   Genes: WP_040722928.1

1 2 Propanediol Catabolism
1. Methylmalonate-semialdehyde dehydrogenase (propanol), EC 1.2.1.87
   Coenzyme A + Nicotinamide adenine dinucleotide + Propanal <-> H+ + Nicotinamide adenine dinucleotide - reduced + Propanoyl-CoA  (cytosol)
   Genes: WP_040717487.1

Inositol Metabolism
1. Methylmalonate-semialdehyde dehydrogenase (malonic semialdehyde), EC 1.2.1.27
   Coenzyme A + Malonate semialdehyde + Nicotinamide adenine dinucleotide -> Acetyl-CoA + CO2 + Nicotinamide adenine dinucleotide - reduced  (cytosol)
   Genes: WP_040717487.1

Sugar Metabolism
1. MOTS
   Maltoheptaose -> Maltooligosyltrehalose  (cytosol)
   Genes: WP_051031380.1
2. MOTH
   H2O + Maltooligosyltrehalose -> Maltopentaose + Trehalose  (cytosol)

NAD Metabolism
1. Nicotinate-mononucleotide adenylyltransferase, EC 6.3.5.1
   ATP + Deamino-NAD+ + L-Glutamine + H2O -> AMP + L-Glutamate + H+ + Nicotinamide adenine dinucleotide + Diphosphate  (cytosol)
   Genes: WP_040724310.1
2. Nicotinamide ribonucleotide phosphohydrolase, EC 3.1.3.5
   H2O + NMN -> Phosphate + N Ribosylnicotinamide C11H15N2O5  (cytosol)

Nicotinate and nicotinamide metabolism
1. NAPRTase, EC 2.4.2.11
   H+ + Nicotinate + 5-Phospho-alpha-D-ribose 1-diphosphate -> Nicotinate D-ribonucleotide + Diphosphate  (cytosol)
   Genes: WP_040717649.1

Purine metabolism
1. Nucleoside diphosphate kinase  ATPIDP, EC 2.7.4.6
   ATP + IDP -> ADP + ITP  (cytosol)
   Genes: WP_040718022.1

Other
1. Ammomnium proton dissociation
   H+ + Ammonia <-> Ammonium  (cytosol)
   Genes: none (spontaneous)

Biomass and maintenance functions
1. Nucleoside-triphosphatase (ATP), EC 3.6.4.9
   ATP + H2O -> ADP + H+ + Phosphate  (cytosol)
   Genes: WP_040722599.1 or WP_040722737.1 or WP_051031002.1
2. ATP maintenance requirement, EC 3.6.1.15, 3.6.1.3, 3.6.1.5
   ATP + H2O -> ADP + H+ + Phosphate  (cytosol)
   Genes: none (spontaneous)

Nitrite metabolism
1. NTRARz
   Nitrate + Reduced thioredoxin -> H2O + Nitrite + Oxidized thioredoxin  (cytosol)
   Genes: WP_040720316.1

Photorespiration/Glyoxylate Degredation
1. Oxalate decarboxylase, EC 4.1.1.2
   H+ + Oxalate -> CO2 + Formate  (cytosol)

Gluconeogenesis
1. Pyruvate dehydrogenase (lipoamide), EC 1.2.4.1
   H+ + Pyruvate + Lipoamide -> CO2 + S-Acetyldihydrolipoamide  (cytosol)
   Genes: WP_040722566.1 or (WP_040717368.1 and WP_051031231.1)
2. Pyruvate dehydrogenase (dihydrolipoamide) reversible, EC 2.3.1.12
   Coenzyme A + S-Acetyldihydrolipoamide <-> Acetyl-CoA + Dihydrolipoamide  (cytosol)
   Genes: WP_051031230.1

Respiration
1. Polyphosphate kinase
   ATP + Diphosphate -> ADP + Inorganic triphosphate  (cytosol)
   Genes: WP_040720571.1 or WP_040722484.1
2. Polyphosphate kinase
   ATP + Phosphate -> ADP + Diphosphate  (cytosol)
   Genes: WP_040722484.1

CoA Biosynthesis
1. 4'-Phosphopantothenate:L-cysteine ligase, EC 6.3.2.5
   D-4'-Phosphopantothenate + ATP + L-Cysteine -> N-((R)-4-Phosphopantothenoyl)-L-cysteine + AMP + H+ + Diphosphate  (cytosol)
   Genes: WP_040720032.1

Calvin cycle/Pentose phosphate pathway
1. Phosphoribulokinase, EC 2.7.1.19
   ATP + D-Ribulose 5-phosphate -> ADP + H+ + D-Ribulose 1,5-bisphosphate  (cytosol)

Vitamin B6 metabolism
1. Pyridoxine oxidase, EC 1.4.3.5
   O2 + Pyridoxine -> Hydrogen peroxide + Pyridoxal  (cytosol)
   Genes: WP_040716425.1

Pyridoxine Metabolism
1. Pyridoxal oxidase, EC 1.4.3.5
   2 Hydrogen peroxide + Pyridoxamine -> 2 H2O + Ammonium + 0.5 O2 + Pyridoxal  (cytosol)
   Genes: WP_040716425.1

Carbon fixation
1. Ribulose-bisphosphate carboxylase, EC 4.1.1.39
   O2 + D-Ribulose 1,5-bisphosphate -> 2-Phosphoglycolate + 3-Phospho-D-glycerate + 2 H+  (cytosol)
   Genes: WP_040719286.1 and WP_040719288.1

Nucleotides
1. Sulfate adenylyltransferase, EC 2.7.7.4
   ATP + H+ + Sulfate -> Adenosine 5'-phosphosulfate + Diphosphate  (cytosol)
   Genes: WP_040718320.1 and WP_040718322.1

Cofactor Metabolism
1. SHCHCS
   Isochorismate + Succinic semialdehyde -> 2-Succinyl-6-hydroxy-2,4-cyclohexadiene-1-carboxylate + Pyruvate  (cytosol)
   Genes: WP_040722346.1
2. SHCHF2
   Fe2+ + Sirohydrochlorin 2 -> 2 H+ + Siroheme  (cytosol)
   Genes: WP_051031660.1

Oxidoreduction of electron transfer metabolites
1. Succinyl-coA reductase (NADPH), EC 1.2.1.76
   H+ + Nicotinamide adenine dinucleotide phosphate - reduced + Succinyl-CoA <-> Coenzyme A + Nicotinamide adenine dinucleotide phosphate + Succinic semialdehyde  (cytosol)
   Genes: WP_040722015.1

Energy Metabolism
1. Succinate dehydrogenase cytochrome b
   Flavin adenine dinucleotide reduced + Ubiquinone -> Flavin adenine dinucleotide oxidized + Ubiquinol  (cytosol)
   Genes: WP_040719951.1

Cofactor and Prosthetic Group Metabolism
1. Hydrogen peroxide reductase (thioredoxin), EC 1.11.1.16
   Hydrogen peroxide + Reduced thioredoxin -> 2 H2O + Oxidized thioredoxin  (cytosol)
   Genes: WP_085997204.1 or (WP_040717896.1 and WP_040718491.1) or (WP_040717896.1 and WP_040723069.1)

Tryptophan metabolism
1. Tryptophan transaminase, EC 2.6.1.27
   2-Oxoglutarate + L-Tryptophan <-> L-Glutamate + Indolepyruvate  (cytosol)
   Genes: WP_040715422.1 or WP_040721109.1 or WP_040722026.1

UREA CYCLE
1. Urease, EC 3.5.1.5
   2 H+ + H2O + Urea -> CO2 + 2 Ammonium  (cytosol)
   Genes: WP_040719107.1 and WP_040719108.1 and WP_051031491.1

Nucleotides and nucleic acids
1. Uricase, EC 1.7.3.3
   2 H2O + O2 + Urate -> Allantoin + CO2 + Hydrogen peroxide  (cytosol)

Aromatic Compounds Degradation, Toluene Pathway
1. Toluene monooxygenase  pWW0, EC 1.14.13, 1.14.13.
   H+ + Nicotinamide adenine dinucleotide - reduced + O2 + Toluene -> H2O + Nicotinamide adenine dinucleotide + Benzyl alcohol  (cytosol)
   Genes: WP_051031816.1 and WP_083893257.1